Oxidative phosphorylation in Thermoflavimicrobium dichotomicum

Class: Energy metabolism. Proteins placed by automatic annotation (unreviewed entries).

Member: cytochrome-c oxidase (EC 7.1.1.9). Genes: SAMN05421852_10133 (A0A1I3JDM1)
  4 Fe(II)-[cytochrome c] + O2 + 8 H(+)(in) = 4 Fe(III)-[cytochrome c] + 2 H2O + 4 H(+)(out) [RHEA:11436]
Member: cytochrome-c oxidase (EC 7.1.1.9). Genes: SAMN05421852_101460 (A0A1I3KH93)
  4 Fe(II)-[cytochrome c] + O2 + 8 H(+)(in) = 4 Fe(III)-[cytochrome c] + 2 H2O + 4 H(+)(out) [RHEA:11436]
  2 a quinol + O2 = 2 a quinone + 2 H2O [RHEA:55376]
